Protein pupylation in Actinoplanes derwentensis

Class: Protein modification. Proteins placed by automatic annotation (unreviewed entries).

Other members. Genes: pafA (SAMN04489716_0213, A0A1H1Q784)
